Organism: Faecalibaculum rodentium. Proteins placed by automatic annotation (unreviewed entries).

Sub-pathway: chorismate from D-erythrose 4-phosphate and phosphoenolpyruvate
Step 1 of 7: 3-deoxy-7-phosphoheptulonate synthase (EC 2.5.1.54). Genes: AALO17_03770 (A0A140DS84)
  D-erythrose 4-phosphate + phosphoenolpyruvate + H2O = 7-phospho-2-dehydro-3-deoxy-D-arabino-heptonate + phosphate [RHEA:14717]
Step 5 of 7: shikimate kinase (EC 2.7.1.71). Genes: aroK (AALO17_11400, A0A140DUE7)
  shikimate + ATP = 3-phosphoshikimate + ADP + H(+) [RHEA:13121]
Step 6 of 7: 3-phosphoshikimate 1-carboxyvinyltransferase (EC 2.5.1.19). Genes: aroA (AALO17_25830, A0A140DYJ0)
  3-phosphoshikimate + phosphoenolpyruvate = 5-O-(1-carboxyvinyl)-3-phosphoshikimate + phosphate [RHEA:21256]
Step 7 of 7: chorismate synthase (EC 4.2.3.5). Genes: aroC (AALO17_25820, A0A140DYI9)
  5-O-(1-carboxyvinyl)-3-phosphoshikimate = chorismate + phosphate [RHEA:21020]

Pathway: chorismate biosynthesis (metabolic intermediate biosynthesis) in Faecalibaculum rodentium.
